MapMan bin: Photosynthesis > calvin cycle > ribulose-1,5-bisphosphat carboxylase/oxygenase (RuBisCo) activity > RuBisCo heterodimer
Species: Arabidopsis thaliana
Database: MapMan bin assignment (PLAZA 5.0)
Identifier: 1.2.1.1
Parent bin: Photosynthesis > calvin cycle > ribulose-1,5-bisphosphat carboxylase/oxygenase (RuBisCo) activity
Child terms with annotated genes: Photosynthesis > calvin cycle > ribulose-1,5-bisphosphat carboxylase/oxygenase (RuBisCo) activity > RuBisCo heterodimer > large subunit (1); Photosynthesis > calvin cycle > ribulose-1,5-bisphosphat carboxylase/oxygenase (RuBisCo) activity > RuBisCo heterodimer > small subunit (4)

Photosynthesis > calvin cycle > ribulose-1,5-bisphosphat carboxylase/oxygenase (RuBisCo) activity > RuBisCo heterodimer > large subunit (1):
rbcL

Photosynthesis > calvin cycle > ribulose-1,5-bisphosphat carboxylase/oxygenase (RuBisCo) activity > RuBisCo heterodimer > small subunit (4):
- RBCS1A (ribulose bisphosphate carboxylase small chain 1A)
- RBCS1B (Ribulose bisphosphate carboxylase (small chain) family protein)
- RBCS2B (Ribulose bisphosphate carboxylase (small chain) family protein)
- RBCS3B (Ribulose bisphosphate carboxylase (small chain) family protein)
